# Non-homologous end-joining - Kryptolebias marmoratus (mangrove rivulus)
KEGG pathway kmr03450
Organism: Kryptolebias marmoratus (mangrove rivulus) (Eukaryotes > Animals > Fishes > other Teleostei)
The steps and any description are KEGG's general ones. This genome's genes are matched to them by orthology.
Class: Genetic Information Processing > Replication and repair

Nonhomologous end joining (NHEJ) eliminates DNA double-strand breaks (DSBs) by direct ligation. NHEJ involves binding of the KU heterodimer to double-stranded DNA ends, recruitment of DNA-PKcs (MRX complex in yeast), processing of ends, and recruitment of the DNA ligase IV (LIG4)-XRCC4 complex, which brings about ligation. A recent study shows that bacteria accomplish NHEJ using just two proteins (Ku and DNA ligase), whereas eukaryotes require many factors. NHEJ repairs DSBs at all stages of the cell cycle, bringing about the ligation of two DNA DSBs without the need for sequence homology, and so is error-prone.

Genes
- dntt (108246559): DNA nucleotidylexotransferase [K00977; EC 2.7.7.31]
- poll (108236311): DNA polymerase lambda [K03512; EC 2.7.7.7, 4.2.99.-]
- polm (108245398): DNA-directed DNA/RNA polymerase mu [K03513; EC 2.7.7.7]
- fen1 (108244031): flap endonuclease 1 [K04799; EC 3.1.-.-]
- zgc:110269 (108244487): probable flap endonuclease 1 homolog [K04799; EC 3.1.-.-]
- prkdc (108235234): DNA-dependent protein kinase catalytic subunit isoform X2 [K06642; EC 2.7.11.1]
- lig4 (108248493): DNA ligase 4 isoform X1 [K10777; EC 6.5.1.1]
- mre11a (108243503): double-strand break repair protein MRE11 [K10865]
- rad50 (108239011): DNA repair protein RAD50 [K10866; EC 3.6.-.-]
- xrcc6 (108246188): ATP-dependent DNA helicase 2 subunit 1 [K10884]
- xrcc5 (108240779): ATP-dependent DNA helicase 2 subunit 2 [K10885]
- xrcc4 (108231019): DNA-repair protein XRCC4 [K10886]
- 108234481: DNA-repair protein XRCC4 [K10886]
- dclre1c (108251112): DNA cross-link repair 1C protein [K10887; EC 3.1.-.-]
- nhej1 (108251264): non-homologous end-joining factor 1 [K10980]
